# Pinene, camphor and geraniol degradation - Vibrio tapetis subsp. tapetis
KEGG pathway vta00907
Organism: Vibrio tapetis subsp. tapetis (Prokaryotes > Bacteria > other Gammaproteobacteria > Vibrio)
Derived from the reference map by orthology, which does not show that the pathway is active here.
Class: Metabolism > Metabolism of terpenoids and polyketides

[Reactions]
* 3-Hydroxy-3-(4-methylpent-3-en-1-yl)glutaryl-CoA => 7-Methyl-3-oxo-6-octenoyl-CoA. 3-Hydroxy-3-(4-methylpent-3-en-1-yl)glutaryl-CoA <=> 7-Methyl-3-oxo-6-octenoyl-CoA + Acetate (R08090, EC 4.1.3.4). Catalysed by hydroxymethylglutaryl-CoA lyase: mvaB (B0106).
* 7-Methyl-3-oxo-6-octenoyl-CoA => 5-Methylhex-4-enoyl-CoA. 7-Methyl-3-oxo-6-octenoyl-CoA + CoA <=> 5-Methylhex-4-enoyl-CoA + Acetyl-CoA (R08091, EC 2.3.1.16). Catalysed by acetyl-CoA acyltransferase: fadA (A3246), yfcY (A2182).
* (2E)-5-Methylhexa-2,4-dienoyl-CoA => 3-Hydroxy-5-methylhex-4-enoyl-CoA. (2E)-5-Methylhexa-2,4-dienoyl-CoA + H2O <=> 3-Hydroxy-5-methylhex-4-enoyl-CoA (R08093, EC 4.2.1.17). Catalysed by 3-hydroxyacyl-CoA dehydrogenase / enoyl-CoA hydratase / 3-hydroxybutyryl-CoA epimerase: yfcX (A2181); 3-hydroxyacyl-CoA dehydrogenase / enoyl-CoA hydratase / 3-hydroxybutyryl-CoA epimerase / enoyl-CoA isomerase: fadB (A3245).
* 3-Hydroxy-5-methylhex-4-enoyl-CoA => 5-Methyl-3-oxo-4-hexenoyl-CoA. 3-Hydroxy-5-methylhex-4-enoyl-CoA + NAD+ <=> 5-Methyl-3-oxo-4-hexenoyl-CoA + NADH + H+ (R08094, EC 1.1.1.35). Catalysed by 3-hydroxyacyl-CoA dehydrogenase / enoyl-CoA hydratase / 3-hydroxybutyryl-CoA epimerase: yfcX; 3-hydroxyacyl-CoA dehydrogenase / enoyl-CoA hydratase / 3-hydroxybutyryl-CoA epimerase / enoyl-CoA isomerase: fadB.
* 5-Methyl-3-oxo-4-hexenoyl-CoA => 3-Methylcrotonyl-CoA. 5-Methyl-3-oxo-4-hexenoyl-CoA + CoA <=> 3-Methylcrotonyl-CoA + Acetyl-CoA (R08095, EC 2.3.1.16). Catalysed by acetyl-CoA acyltransferase: fadA, yfcY.
* cis-2-Methyl-5-isopropylhexa-2,5-dienoyl-CoA => 3-Hydroxy-2,6-dimethyl-5-methylene-heptanoyl-CoA. cis-2-Methyl-5-isopropylhexa-2,5-dienoyl-CoA + H2O <=> 3-Hydroxy-2,6-dimethyl-5-methylene-heptanoyl-CoA (R06411, EC 4.2.1.17). Catalysed by 3-hydroxyacyl-CoA dehydrogenase / enoyl-CoA hydratase / 3-hydroxybutyryl-CoA epimerase: yfcX; 3-hydroxyacyl-CoA dehydrogenase / enoyl-CoA hydratase / 3-hydroxybutyryl-CoA epimerase / enoyl-CoA isomerase: fadB.
* trans-2-Methyl-5-isopropylhexa-2,5-dienoyl-CoA => 3-Hydroxy-2,6-dimethyl-5-methylene-heptanoyl-CoA. trans-2-Methyl-5-isopropylhexa-2,5-dienoyl-CoA + H2O <=> 3-Hydroxy-2,6-dimethyl-5-methylene-heptanoyl-CoA (R06412, EC 4.2.1.17). Catalysed by 3-hydroxyacyl-CoA dehydrogenase / enoyl-CoA hydratase / 3-hydroxybutyryl-CoA epimerase: yfcX; 3-hydroxyacyl-CoA dehydrogenase / enoyl-CoA hydratase / 3-hydroxybutyryl-CoA epimerase / enoyl-CoA isomerase: fadB.
